MapMan bin: Phytohormone action > brassinosteroid
Species: Spirodela polyrhiza
Database: MapMan bin assignment (PLAZA 5.0)
Identifier: 11.3
Parent bin: Phytohormone action
Child terms with annotated genes: Phytohormone action > brassinosteroid > biosynthesis (6); Phytohormone action > brassinosteroid > perception and signal transduction (21)

Phytohormone action > brassinosteroid > biosynthesis (6):
Spipo0G0182900, Spipo23G0002100, Spipo23G0006600, Spipo2G0104100, Spipo3G0092100, Spipo9G0015900

Phytohormone action > brassinosteroid > perception and signal transduction (21):
Spipo0G0139200, Spipo11G0038900, Spipo12G0024900, Spipo14G0003200, Spipo14G0023200, Spipo14G0030500, Spipo15G0004800, Spipo18G0018800, Spipo18G0019800, Spipo1G0032100, Spipo21G0015200, Spipo23G0009100, Spipo24G0032300, Spipo26G0017800, Spipo27G0017700, Spipo2G0100600, Spipo3G0087900, Spipo3G0103500, Spipo5G0062900, Spipo6G0007500, Spipo8G0052300
